CHEK2: predicted functional interactions
Reactome functional interaction network. Organism: Homo sapiens.

CHEK2 has a predicted functional interaction (classifier score) with BLM (0.94), BUB3 (0.91), CDC14A (0.89), CDC6 (0.90), CDK4 (0.91), CHEK1 (0.97), CSNK2A1 (0.89), CSNK2A2 (0.89), FOXK1 (0.89), FOXK2 (0.89), KAT2B (0.89), MAPK1 (0.90), MAPK3 (0.90), MCM7 (0.90), MED1 (0.89), MSH2 (0.91), MUS81 (0.89), PLK1 (0.91), PPP2R2B (0.89), PPP2R5C (0.89), PRKDC (0.89), PRMT2 (0.89), PRPF40A (0.89), PSMC3IP (0.89), RAD17 (0.90), RAD54L (0.91), RNF20 (0.89), RPA1 (0.90), RPA2 (0.88), SIRT1 (0.92), SMC1A (0.89), TUBA1A (0.89), WEE1 (0.90), XRCC6 (0.89).